Two-component system - Corynebacterium pseudogenitalium
KEGG pathway cpsl02020
Organism: Corynebacterium pseudogenitalium (Prokaryotes > Bacteria > Actinomycetota > Corynebacterium)
Genes are placed on KEGG's reference pathway by orthology. The organism may not use every step.
Only part of this genome's gene assignments is listed here.
Class: Environmental Information Processing > Signal transduction

Interactions and regulation (reference wiring, genes placed by orthology):
  Key: -> activation, -| inhibition, => induced expression, =| repressed expression, --- binding, -+- dissociation, ..> indirect effect, -/- lost interaction, ... state change.
  mtrB -> mtrA (phosphorylation)
  mtrA => dnaA

Genes:
  narH (KBP54_04850): nitrate reductase / nitrite oxidoreductase, beta subunit [K00371; EC 1.7.5.1, 1.7.99.-]
  narJ (KBP54_04845): nitrate reductase molybdenum cofactor assembly chaperone [K00373]
  narI (KBP54_04840): nitrate reductase gamma subunit [K00374; EC 1.7.5.1, 1.7.99.-]
  KBP54_09060: cytochrome ubiquinol oxidase subunit I [K00425; EC 7.1.1.7]
  cydB (KBP54_09065): cytochrome bd ubiquinol oxidase subunit II [K00426; EC 7.1.1.7]
  KBP54_01035: alkaline phosphatase [K01077; EC 3.1.3.1]
  wecB (KBP54_08080): UDP-N-acetylglucosamine 2-epimerase (non-hydrolyzing) [K01791; EC 5.1.3.14]
  pstS (KBP54_09110): phosphate transport system substrate-binding protein [K02040]
  dnaA (KBP54_00005): chromosomal replication initiator protein [K02313]
  wecC (KBP54_08000): UDP-N-acetyl-D-mannosamine dehydrogenase [K02472; EC 1.1.1.336]
  KBP54_05365: nickel-dependent hydrogenase large subunit [K06281; EC 1.12.99.6]
  KBP54_05360: hydrogenase small subunit [K06282; EC 1.12.99.6]
  mtrB (KBP54_02790): two-component system, OmpR family, sensor histidine kinase MtrB [K07654; EC 2.7.13.3]
  mtrA (KBP54_02785): two-component system, OmpR family, response regulator MtrA [K07670]
  KBP54_07835: low molecular weight phosphotyrosine protein phosphatase [K25307; EC 3.1.3.48]
